Organism: Desulfacinum hydrothermale DSM 13146. Proteins placed by automatic annotation (unreviewed entries).

Sub-pathway: 5-aminolevulinate from L-glutamyl-tRNA(Glu)
Step 1 of 2: glutamyl-tRNA reductase (EC 1.2.1.70). Genes: hemA (SAMN02746041_02027, A0A1W1XKL8)
  (S)-4-amino-5-oxopentanoate + tRNA(Glu) + NADP(+) = L-glutamyl-tRNA(Glu) + NADPH + H(+) [RHEA:12344]
Step 2 of 2: glutamate-1-semialdehyde 2,1-aminomutase (EC 5.4.3.8). Genes: hemL (SAMN02746041_02011, A0A1W1XKJ2)
  (S)-4-amino-5-oxopentanoate = 5-aminolevulinate [RHEA:14265]

Sub-pathway: coproporphyrinogen-III from 5-aminolevulinate
Step 1 of 4: porphobilinogen synthase (EC 4.2.1.24). Genes: SAMN02746041_02121 (A0A1W1XLR9)
  2 5-aminolevulinate = porphobilinogen + 2 H2O + H(+) [RHEA:24064]
Step 2 of 4: hydroxymethylbilane synthase (EC 2.5.1.61). Genes: hemC (SAMN02746041_03047, A0A1W1XUY9)
  4 porphobilinogen + H2O = hydroxymethylbilane + 4 NH4(+) [RHEA:13185]

Pathway: protoporphyrin-IX biosynthesis (porphyrin-containing compound metabolism) in Desulfacinum hydrothermale DSM 13146.
